Bacillus haikouensis MNJ12
==========================

Carbohydrate-active enzymes of this genome, by CAZy family (locus or protein name [GenBank protein]).
Taxonomy ID: 1510468
Lineage: cellular organisms; Bacteria; Bacillati; Bacillota; Bacilli; Caryophanales; Bacillaceae; Bacillus
Glycoside Hydrolases (GH) in 33 proteins; GlycosylTransferases (GT) in 31 proteins; Carbohydrate Esterases (CE) in 9 proteins; Carbohydrate-Binding Modules (CBM) in 24 proteins

GH1
  KJK41_03760 [QWC23494.1]
GH3
  KJK41_05505 (BglX) [QWC23806.1]
  KJK41_17710 [QWC22087.1]
GH13
  KJK41_04190 [QWC23570.1]
  KJK41_05485 [QWC23802.1]
  KJK41_19995 [QWC22508.1]
  KJK41_15605 [QWC21729.1]
  KJK41_05195 [QWC23747.1]
  KJK41_07500 [QWC24157.1]
  KJK41_20415 (TreC) [QWC22585.1]
GH16+CBM4+CBM4+CBM4
  KJK41_12835 [QWC21218.1]
GH23
  KJK41_22230 [QWC25149.1]
  KJK41_07715 [QWC24196.1]
GH30
  KJK41_03765 [QWC23495.1]
GH32
  KJK41_19970 [QWC22504.1]
GH38
  KJK41_20000 [QWC25065.1]
GH63
  KJK41_05080 [QWC23728.1]
GH66
  KJK41_04170 [QWC24838.1]
GH66+CBM35+CBM35+CBM35+CBM35+CBM35+CBM35
  KJK41_04215 [QWC23575.1]
GH73
  KJK41_20495 [QWC22601.1]
GH94
  KJK41_05510 [QWC23807.1]
GH170
  KJK41_05980 [QWC23895.1]
GH171
  KJK41_17705 [QWC22086.1]
GH193
  KJK41_16525 [QWC21898.1]
GHnc
  KJK41_10995 [QWC24936.1]
  KJK41_07050 [QWC24077.1]
GHnc+GT4
  KJK41_15290 [QWC21676.1]
GT2
  KJK41_09655 [QWC24556.1]
  KJK41_09670 [QWC24559.1]
  KJK41_20515 [QWC22605.1]
  KJK41_20330 [QWC22570.1]
  KJK41_04935 [QWC23702.1]
  KJK41_18895 [QWC22304.1]
GT2+GT2
  KJK41_05545 [QWC23814.1]
GT4
  KJK41_20480 [QWC22598.1]
  KJK41_05535 [QWC23812.1]
  KJK41_20305 [QWC22566.1]
  KJK41_09665 [QWC24558.1]
  KJK41_20315 [QWC22567.1]
  KJK41_20460 [QWC22594.1]
  KJK41_09685 [QWC24562.1]
  KJK41_20310 (fragment) [QWC25067.1]
  KJK41_14185 (BshA) [QWC21471.1]
GT5
  KJK41_17465 (GlgA) [QWC22068.1]
GT26
  KJK41_20465 [QWC22595.1]
GT27
  KJK41_09720 [QWC24914.1]
GT28
  KJK41_06220 (fragment) [QWC23937.1]
  KJK41_13625 [QWC21367.1]
GT35
  KJK41_17460 [QWC22067.1]
GT51
  KJK41_21045 [QWC22702.1]
  KJK41_16995 [QWC21984.1]
  KJK41_17900 [QWC22121.1]
  KJK41_14105 [QWC21455.1]
GT119
  KJK41_01220 [QWC23050.1]
  KJK41_08775 (SpovE) [QWC24390.1]
  KJK41_08520 (FtsW) [QWC24343.1]
GTnc
  KJK41_20320 [QWC22568.1]
CE4
  KJK41_00960 (PdaB) [QWC23017.1]
  KJK41_03205 (PdaA) [QWC23397.1]
  KJK41_09460 [QWC24520.1]
  KJK41_06210 [QWC23935.1]
CE7
  KJK41_19760 [QWC22468.1]
CE9
  KJK41_05995 (NagA) [QWC23897.1]
  KJK41_19740 (NagA) [QWC22464.1]
CE14
  KJK41_14190 (Bshb1) [QWC21472.1]
CEnc
  KJK41_04620 [QWC23644.1]
CBM34+GH13
  KJK41_07480 [QWC24153.1]
CBM41+GH13+CBM41+CBM41+CBM48+GH13
  KJK41_19720 [QWC22460.1]
CBM48+GH13
  KJK41_17480 (GlgB) [QWC25032.1]
CBM50
  KJK41_16320 (SpoviD) [QWC21862.1]
  KJK41_16125 (SafA) [QWC21826.1]
  KJK41_20405 [QWC22583.1]
  KJK41_08160 [QWC24276.1]
  KJK41_10765 (SafA) [QWC24749.1]
  KJK41_01195 (SafA) [QWC23046.1]
  KJK41_21805 [QWC22837.1]
  KJK41_14490 [QWC21529.1]
  KJK41_14520 [QWC21535.1]
CBM50+CBM50
  KJK41_10975 [QWC20883.1]
  KJK41_15225 [QWC21665.1]
CBM50+CBM50+CBM50
  KJK41_21130 [QWC22718.1]
  KJK41_19890 [QWC22493.1]
  KJK41_20540 [QWC22610.1]
CBM50+CBM50+CBM50+GH18
  KJK41_07205 [QWC24102.1]
CBM50+CBM50+GH18
  KJK41_00130 [QWC22881.1]
CBM68+CBM48+GH13
  KJK41_17165 (PulA) [QWC22015.1]